# Vesicle trafficking > Golgi-ER retrograde trafficking > vesicle tethering > COG tethering complex > component COG7

Organism: Pisum sativum
Source: MapMan bin assignment (PLAZA 5.0)

Genes assigned to this bin (2):
- Psat0s2825g0040
- Psat7g163200

Identifier: 22.2.3.1.7
Parent bin: Vesicle trafficking > Golgi-ER retrograde trafficking > vesicle tethering > COG tethering complex
